Organism: Citrus clementina
Source: MapMan bin assignment (PLAZA 5.0)

Genes assigned to this bin (1):
- LOC18054805 (COP9 signalosome complex subunit 6a)

MapMan bin: Protein homeostasis > ubiquitin-proteasome system > ubiquitin-fold protein deconjugation > RUB deconjugation > COP9 signalosome complex > component CSN6
Identifier: 19.2.3.3.1.6
Parent bin: Protein homeostasis > ubiquitin-proteasome system > ubiquitin-fold protein deconjugation > RUB deconjugation > COP9 signalosome complex
